# Cellular respiration > tricarboxylic acid cycle > succinate dehydrogenase complex

Organism: Aquilegia oxysepala
Source: MapMan bin assignment (PLAZA 5.0)

Cellular respiration > tricarboxylic acid cycle > succinate dehydrogenase complex > components (10):
Aqoxy3G00903, Aqoxy6G01363, Aqoxy3G03084, Aqoxy5G01271, Aqoxy4G02474, Aqoxy6G01095, Aqoxy3G01308, Aqoxy6G01490, Aqoxy7G02777, Aqoxy7G03385

Cellular respiration > tricarboxylic acid cycle > succinate dehydrogenase complex > assembly (3):
Aqoxy4G00470, Aqoxy5G00839, Aqoxy7G00103

Identifier: 2.3.6
Parent bin: Cellular respiration > tricarboxylic acid cycle
Child terms with annotated genes: Cellular respiration > tricarboxylic acid cycle > succinate dehydrogenase complex > components (10); Cellular respiration > tricarboxylic acid cycle > succinate dehydrogenase complex > assembly (3)
